L-isoleucine biosynthesis in Roseisalinus antarcticus

Class: Amino-acid biosynthesis. Proteins placed by automatic annotation (unreviewed entries).

Sub-pathway: 2-oxobutanoate from pyruvate
Step 1 of 3: (R)-citramalate synthase (EC 2.3.3.21). Genes: leuA_1 (ROA7023_00082, A0A1Y5RBU4)
  pyruvate + acetyl-CoA + H2O = (3R)-citramalate + CoA + H(+) [RHEA:19045]

Sub-pathway: L-isoleucine from 2-oxobutanoate
Step 1 of 4: acetolactate synthase (EC 2.2.1.6). Genes: ilvH (ROA7023_00445, A0A1Y5RK71), ilvI_1 (ROA7023_00444, A0A1Y5RP22)
  2 pyruvate + H(+) = (2S)-2-acetolactate + CO2 [RHEA:25249]
Step 2 of 4: ketol-acid reductoisomerase (NADP(+)) (EC 1.1.1.86); ketol-acid reductoisomerase [NAD(P)(+)] (EC 1.1.1.383). Genes: ilvC (ROA7023_03169, A0A1Y5TLA3)
  (2R)-2,3-dihydroxy-3-methylbutanoate + NADP(+) = (2S)-2-acetolactate + NADPH + H(+) [RHEA:22068]
  (2R,3R)-2,3-dihydroxy-3-methylpentanoate + NADP(+) = (S)-2-ethyl-2-hydroxy-3-oxobutanoate + NADPH + H(+) [RHEA:13493]
Step 3 of 4: dihydroxy-acid dehydratase (EC 4.2.1.9). Genes: ilvD (ROA7023_02653, A0A1Y5T8N1)
  (2R)-2,3-dihydroxy-3-methylbutanoate = 3-methyl-2-oxobutanoate + H2O [RHEA:24809]
  (2R,3R)-2,3-dihydroxy-3-methylpentanoate = (S)-3-methyl-2-oxopentanoate + H2O [RHEA:27694]
Step 4 of 4: branched-chain-amino-acid transaminase (EC 2.6.1.42). Genes: ilvE_2 (ROA7023_01190, A0A1Y5S5S2)
  L-leucine + 2-oxoglutarate = 4-methyl-2-oxopentanoate + L-glutamate [RHEA:18321]
  L-valine + 2-oxoglutarate = 3-methyl-2-oxobutanoate + L-glutamate [RHEA:24813]
  L-isoleucine + 2-oxoglutarate = (S)-3-methyl-2-oxopentanoate + L-glutamate [RHEA:24801]
